Pathway: Folate transport and metabolism - Capilliphycus salinus
KEGG pathway csau04981
Organism: Capilliphycus salinus (Prokaryotes > Bacteria > Cyanobacteriota > Capilliphycus)
Genes are placed on KEGG's reference pathway by orthology. The organism may not use every step.
Only part of this genome's gene assignments is listed here.
Class: Organismal Systems > Digestive system

[Genes]
metH (ACL6C3_24095): 5-methyltetrahydrofolate--homocysteine methyltransferase [K00548; EC 2.1.1.13]
glyA (ACL6C3_09630): glycine hydroxymethyltransferase [K00600; EC 2.1.2.1]
